# Carbohydrate metabolism > starch metabolism > granule initiation > initiation factor (MRC/PII1)

Organism: Chara braunii
Source: MapMan bin assignment (PLAZA 5.0)

Genes assigned to this bin (1):
- CBR_g53711

Identifier: 3.2.1.3
Parent bin: Carbohydrate metabolism > starch metabolism > granule initiation
